N(7)-methylguanine-tRNA biosynthesis in Sphaerospermopsis reniformis

Class: tRNA modification. Proteins placed by automatic annotation (unreviewed entries).

Member: tRNA (guanine(46)-N(7))-methyltransferase (EC 2.1.1.33). Genes: trmB (SR1949_31810, A0A480A3I0)
  guanosine(46) in tRNA + S-adenosyl-L-methionine = N(7)-methylguanosine(46) in tRNA + S-adenosyl-L-homocysteine [RHEA:42708]
